Organism: Pseudomonas abietaniphila. Proteins placed by automatic annotation (unreviewed entries).

Member: S-methyl-5'-thioinosine phosphorylase (EC 2.4.2.44). Genes: SAMN05216605_101350 (A0A1G7S6C0)
  S-methyl-5'-thioinosine + phosphate = 5-(methylsulfanyl)-alpha-D-ribose 1-phosphate + hypoxanthine [RHEA:30643]

Pathway: purine nucleoside salvage (purine metabolism) in Pseudomonas abietaniphila.
